# Protein biosynthesis > organelle machinery > translation termination > ribosome recycling factor (RRF)

Organism: Eucalyptus grandis
Source: MapMan bin assignment (PLAZA 5.0)

Genes assigned to this bin (2):
- LOC104419155 (ribosome-recycling factor)
- LOC104456995 (ribosome-recycling factor, chloroplastic)

Identifier: 17.7.5.3
Parent bin: Protein biosynthesis > organelle machinery > translation termination
